Organism: Physcomitrium patens
Source: MapMan bin assignment (MapMan store resource 542)

Genes assigned to this bin (1):
- pp3c1_35390v3.1

MapMan bin: RNA processing > pre-RNA splicing > spliceosome-associated non-snRNP factor activities > splicing factor (PRP38)
Identifier: 16.1.4.11
Parent bin: RNA processing > pre-RNA splicing > spliceosome-associated non-snRNP factor activities
